One subsystem of Gut microbiome atlas model msp_0238, a genome-scale metabolic model of unclassified Lachnospiraceae (metagenomic species pangenome msp_0238): 13 reactions.
The model file names no subsystems; reactions are grouped by the subsystem or pathway that their identifiers have in BiGG, VMH, KEGG or MetaCyc, so a group may be only a fragment of its pathway.

reaction | equation | compartment | EC | gene rule | PMID
D-Ribose 1,5-phosphomutase | Ribose 1-phosphate <-> ribose-5-phosphate | cytosol | 5.4.2.2, 5.4.2.7 | - | -
ATP:D-ribose-5-phosphate pyrophosphotransferase | ATP + ribose-5-phosphate -> AMP + PRPP | cytosol | 2.7.6.1 | - | -
D-Ribose-5-phosphate ketol-isomerase | ribose-5-phosphate <-> D-Ribulose5-phosphate | cytosol | 5.3.1.6 | - | -
D-Ribulose-5-phosphate 3-epimerase | D-Ribulose5-phosphate <-> D-Xylulose5-phosphate | cytosol | 5.1.3.1 | - | -
D-Xylulose 5-phosphate D-glyceraldehyde-3-phosphate-lyase | Phosphate + H+ + D-Xylulose5-phosphate -> H2O + Glyceraldehyde3-phosphate + Acetylphosphate | cytosol | 4.1.2.9 | - | -
Sedoheptulose-7-phosphate:D-glyceraldehyde-3-phosphate | Glyceraldehyde3-phosphate + Sedoheptulose7-phosphate -> ribose-5-phosphate + D-Xylulose5-phosphate | cytosol | 2.2.1.1 | - | -
Sedoheptulose-7-phosphate:D-glyceraldehyde-3-phosphate | Glyceraldehyde3-phosphate + Sedoheptulose7-phosphate <-> D-fructose-6-phosphate + D-Erythrose4-phosphate | cytosol | 2.2.1.2 | - | -
2-dehydro-3-deoxy-D-gluconate-6-phosphate | 2-Keto-3-deoxy-6-phosphogluconate <-> Pyruvate + Glyceraldehyde3-phosphate | cytosol | 4.1.2.14 | - | -
beta-D-Glucose:NAD+ 1-oxoreductase | NAD + beta-D-Glucose <-> NADH + H+ + Gluconolactone | cytosol | 1.1.1.47 | - | -
beta-D-Glucose:NADP+ 1-oxoreductase | NADP + beta-D-Glucose <-> NADPH + H+ + Gluconolactone | cytosol | 1.1.1.47 | - | -
ATP:2-dehydro-3-deoxy-D-gluconate 6-phosphotransferase | ATP + 2-keto-3-deoxygluconate -> ADP + 2-Keto-3-deoxy-6-phosphogluconate | cytosol | 2.7.1.45 | - | -
ATP:D-Gluconate 6-phosphotransferase | ATP + GLCN -> ADP + 6-Phospho-D-gluconate | cytosol | 2.7.1.12 | - | -
glycerate kinase | ATP + Glycerate -> ADP + 2-Phospho-D-glycerate | cytosol | 2.7.1.31 | - | -

Subsystem: Pentose phosphate pathway